# Cell division > meiotic recombination > DNA strand exchange > RPA presynaptic filament assembly factor complex > component RPA3

Organism: Spirodela polyrhiza
Source: MapMan bin assignment (MapMan store resource 545)

Genes assigned to this bin (1):
- spipo14g0007400

Identifier: 13.3.4.4.3
Parent bin: Cell division > meiotic recombination > DNA strand exchange > RPA presynaptic filament assembly factor complex
